# Arginine and proline metabolism - Aurantiacibacter gangjinensis
KEGG pathway egn00330
Organism: Aurantiacibacter gangjinensis (Prokaryotes > Bacteria > Alphaproteobacteria > Aurantiacibacter)
Derived from the reference map by orthology, which does not show that the pathway is active here.
Class: Metabolism > Amino acid metabolism

Proline biosynthesis, glutamate => proline (module M00015, complete in this genome)
1) L-Glutamate => L-Glutamyl 5-phosphate. ATP + L-Glutamate <=> ADP + L-Glutamyl 5-phosphate (R00239, EC 2.7.2.11). Catalysed by glutamate 5-kinase: BMF35_a0164.
2) L-Glutamyl 5-phosphate => L-Glutamate 5-semialdehyde. L-Glutamate 5-semialdehyde + Orthophosphate + NADP+ <=> L-Glutamyl 5-phosphate + NADPH + H+ (R03313, EC 1.2.1.41). Catalysed by glutamate-5-semialdehyde dehydrogenase: BMF35_a0724.
3) L-Glutamate 5-semialdehyde <=> (S)-1-Pyrroline-5-carboxylate. L-Glutamate 5-semialdehyde <=> (S)-1-Pyrroline-5-carboxylate + H2O (R03314). Non-enzymatic.
4) (S)-1-Pyrroline-5-carboxylate <=> L-Proline. L-Proline + NADP+ <=> (S)-1-Pyrroline-5-carboxylate + NADPH + H+ (R01251, EC 1.5.1.2). Catalysed by pyrroline-5-carboxylate reductase: BMF35_a0169.

Proline degradation, proline => glutamate (module M00970, complete in this genome)
1) L-Proline => (S)-1-Pyrroline-5-carboxylate. L-Proline + Quinone <=> (S)-1-Pyrroline-5-carboxylate + Hydroquinone (R01253, EC 1.5.5.2). Catalysed by RHH-type transcriptional regulator, proline utilization regulon repressor / proline dehydrogenase / delta 1-pyrroline-5-carboxylate dehydrogenase: BMF35_a1252.
2) (S)-1-Pyrroline-5-carboxylate <=> L-Glutamate 5-semialdehyde. L-Glutamate 5-semialdehyde <=> (S)-1-Pyrroline-5-carboxylate + H2O (R03314). Non-enzymatic.
3) L-Glutamate 5-semialdehyde => L-Glutamate. L-Glutamate 5-semialdehyde + NADP+ + H2O <=> L-Glutamate + NADPH + H+ (R13148, EC 1.2.1.88). Catalysed by RHH-type transcriptional regulator, proline utilization regulon repressor / proline dehydrogenase / delta 1-pyrroline-5-carboxylate dehydrogenase: BMF35_a1252.

Arginine succinyltransferase pathway, arginine => glutamate (module M00879, partly present)
1) L-Arginine => N2-Succinyl-L-arginine. Succinyl-CoA + L-Arginine <=> CoA + N2-Succinyl-L-arginine (R00832, EC 2.3.1.109). Catalysed by arginine N-succinyltransferase: BMF35_a0017.
2) N2-Succinyl-L-arginine => N2-Succinyl-L-ornithine. N2-Succinyl-L-arginine + 2 H2O <=> N2-Succinyl-L-ornithine + CO2 + 2 Ammonia (R04189, EC 3.5.3.23). Catalysed by succinylarginine dihydrolase: BMF35_a0018.
3) N2-Succinyl-L-ornithine => N-Succinyl-L-glutamate 5-semialdehyde. Reaction R04217. No gene is listed for this step.
4) N-Succinyl-L-glutamate 5-semialdehyde => N-Succinyl-L-glutamate. N-Succinyl-L-glutamate 5-semialdehyde + NAD+ + H2O <=> N-Succinyl-L-glutamate + NADH + H+ (R05049, EC 1.2.1.71). Catalysed by succinylglutamic semialdehyde dehydrogenase: BMF35_a1396.
5) N-Succinyl-L-glutamate => L-Glutamate. Reaction R00411. No gene is listed for this step.

Further reactions
  (S)-1-Pyrroline-5-carboxylate <=> L-Proline. L-Proline + NAD+ <=> (S)-1-Pyrroline-5-carboxylate + NADH + H+ (R01248, EC 1.5.1.2). Catalysed by pyrroline-5-carboxylate reductase: BMF35_a0169.
  L-Ornithine => Putrescine. L-Ornithine <=> Putrescine + CO2 (R00670, EC 4.1.1.17). Catalysed by ornithine decarboxylase: BMF35_a2131.
  4-Guanidinobutanamide => 4-Guanidinobutanoate. 4-Guanidinobutanamide + H2O <=> 4-Guanidinobutanoate + Ammonia (R03180, EC 3.5.1.4). Catalysed by amidase: BMF35_a0288.
  Agmatine => N-Carbamoylputrescine. Agmatine + H2O <=> N-Carbamoylputrescine + Ammonia (R01416, EC 3.5.3.12). Catalysed by agmatine deiminase: BMF35_a0533.
  N-Carbamoylputrescine => Putrescine. N-Carbamoylputrescine + H2O <=> Putrescine + CO2 + Ammonia (R01152, EC 3.5.1.53). Catalysed by N-carbamoylputrescine amidase: BMF35_a0979.
  L-Glutamate 5-semialdehyde => L-Glutamate. L-Glutamate 5-semialdehyde + NAD+ + H2O <=> L-Glutamate + NADH + H+ (R00245, EC 1.2.1.88). Catalysed by RHH-type transcriptional regulator, proline utilization regulon repressor / proline dehydrogenase / delta 1-pyrroline-5-carboxylate dehydrogenase: BMF35_a1252.
  (S)-1-Pyrroline-5-carboxylate => L-Glutamate. (S)-1-Pyrroline-5-carboxylate + NAD+ + 2 H2O <=> L-Glutamate + NADH + H+ (R00707, EC 1.2.1.88). Catalysed by RHH-type transcriptional regulator, proline utilization regulon repressor / proline dehydrogenase / delta 1-pyrroline-5-carboxylate dehydrogenase: BMF35_a1252.
  L-Proline => Hydroxyproline. L-Proline + 2-Oxoglutarate + Oxygen <=> Hydroxyproline + Succinate + CO2 (R01252, EC 1.14.11.2). Catalysed by prolyl 4-hydroxylase: BMF35_a2176.
  L-1-Pyrroline-3-hydroxy-5-carboxylate => Hydroxyproline. Hydroxyproline + NAD+ <=> L-1-Pyrroline-3-hydroxy-5-carboxylate + NADH + H+ (R03291, EC 1.5.1.2). Catalysed by pyrroline-5-carboxylate reductase: BMF35_a0169.
  L-1-Pyrroline-3-hydroxy-5-carboxylate => Hydroxyproline. Hydroxyproline + NADP+ <=> L-1-Pyrroline-3-hydroxy-5-carboxylate + NADPH + H+ (R03293, EC 1.5.1.2). Catalysed by pyrroline-5-carboxylate reductase: BMF35_a0169.
  L-4-Hydroxyglutamate semialdehyde => L-erythro-4-Hydroxyglutamate. L-erythro-4-Hydroxyglutamate + NADH + H+ <=> L-4-Hydroxyglutamate semialdehyde + NAD+ + H2O (R05051, EC 1.2.1.88). Catalysed by RHH-type transcriptional regulator, proline utilization regulon repressor / proline dehydrogenase / delta 1-pyrroline-5-carboxylate dehydrogenase: BMF35_a1252.
  L-1-Pyrroline-3-hydroxy-5-carboxylate => L-erythro-4-Hydroxyglutamate. L-1-Pyrroline-3-hydroxy-5-carboxylate + NAD+ + 2 H2O <=> L-erythro-4-Hydroxyglutamate + NADH + H+ (R04444, EC 1.2.1.88). Catalysed by RHH-type transcriptional regulator, proline utilization regulon repressor / proline dehydrogenase / delta 1-pyrroline-5-carboxylate dehydrogenase: BMF35_a1252.
  L-1-Pyrroline-3-hydroxy-5-carboxylate => L-erythro-4-Hydroxyglutamate. L-1-Pyrroline-3-hydroxy-5-carboxylate + NADP+ + 2 H2O <=> L-erythro-4-Hydroxyglutamate + NADPH + H+ (R04445, EC 1.2.1.88). Catalysed by RHH-type transcriptional regulator, proline utilization regulon repressor / proline dehydrogenase / delta 1-pyrroline-5-carboxylate dehydrogenase: BMF35_a1252.
  Peptide => L-Proline. Peptide + H2O <=> L-Proline + Peptide (R00135, EC 3.4.11.5). Catalysed by proline iminopeptidase: BMF35_a1642, BMF35_a1976.

Modules complete in this genome
  Proline biosynthesis, glutamate => proline (M00015)
  Proline degradation, proline => glutamate (M00970)
